Organism: Pandoraea thiooxydans. Proteins placed by automatic annotation (unreviewed entries).

Sub-pathway: (S)-tetrahydrodipicolinate from L-aspartate
Step 1 of 4: aspartate kinase (EC 2.7.2.4). Genes: ABW99_09995 (A0A0G3ET51)
  L-aspartate + ATP = 4-phospho-L-aspartate + ADP [RHEA:23776]
Step 2 of 4: aspartate-semialdehyde dehydrogenase (EC 1.2.1.11). Genes: asd (ABW99_10130, A0A0G3EUZ5)
  L-aspartate 4-semialdehyde + phosphate + NADP(+) = 4-phospho-L-aspartate + NADPH + H(+) [RHEA:24284]
Step 3 of 4: 4-hydroxy-tetrahydrodipicolinate synthase (EC 4.3.3.7). Genes: dapA (ABW99_09740, A0A0G3ENC5), dapA (ABW99_03225, A0A0G3ERW0)
  L-aspartate 4-semialdehyde + pyruvate = (2S,4S)-4-hydroxy-2,3,4,5-tetrahydrodipicolinate + H2O + H(+) [RHEA:34171]
Step 4 of 4: 4-hydroxy-tetrahydrodipicolinate reductase (EC 1.17.1.8). Genes: dapB (ABW99_13605, A0A0G3EUS4)
  (S)-2,3,4,5-tetrahydrodipicolinate + NAD(+) + H2O = (2S,4S)-4-hydroxy-2,3,4,5-tetrahydrodipicolinate + NADH + H(+) [RHEA:35323]
  (S)-2,3,4,5-tetrahydrodipicolinate + NADP(+) + H2O = (2S,4S)-4-hydroxy-2,3,4,5-tetrahydrodipicolinate + NADPH + H(+) [RHEA:35331]

Sub-pathway: LL-2,6-diaminopimelate from (S)-tetrahydrodipicolinate (succinylase route)
Step 1 of 3: 2,3,4,5-tetrahydropyridine-2,6-dicarboxylate N-succinyltransferase (EC 2.3.1.117). Genes: dapD (ABW99_08405, A0A0G3EU34)
  (S)-2,3,4,5-tetrahydrodipicolinate + succinyl-CoA + H2O = (S)-2-succinylamino-6-oxoheptanedioate + CoA [RHEA:17325]
Step 3 of 3: succinyl-diaminopimelate desuccinylase (EC 3.5.1.18). Genes: dapE (ABW99_08415, A0A0G3EMC5)
  N-succinyl-(2S,6S)-2,6-diaminopimelate + H2O = (2S,6S)-2,6-diaminopimelate + succinate [RHEA:22608]

Sub-pathway: DL-2,6-diaminopimelate from LL-2,6-diaminopimelate
Step 1 of 1: diaminopimelate epimerase (EC 5.1.1.7). Genes: dapF (ABW99_16270, A0A0G3ERF2)
  (2S,6S)-2,6-diaminopimelate = meso-2,6-diaminopimelate [RHEA:15393]

Sub-pathway: L-lysine from DL-2,6-diaminopimelate
Step 1 of 1: diaminopimelate decarboxylase (EC 4.1.1.20). Genes: lysA (ABW99_18220, A0A0G3ERY7)
  meso-2,6-diaminopimelate + H(+) = L-lysine + CO2 [RHEA:15101]

Pathway: L-lysine biosynthesis via DAP pathway (amino-acid biosynthesis) in Pandoraea thiooxydans.
